# Cytoskeleton organisation > microfilament network > actin polymerisation > actin capping protein heterodimer > component beta

Organism: Tripterygium wilfordii
Source: MapMan bin assignment (PLAZA 5.0)

Genes assigned to this bin (1):
- TWI34G1474

Identifier: 20.2.2.7.2
Parent bin: Cytoskeleton organisation > microfilament network > actin polymerisation > actin capping protein heterodimer
